Organism: Petunia axillaris
Source: MapMan bin assignment (PLAZA 5.0)

Genes assigned to this bin (5):
Peaxi162Scf00003g01220 Peaxi162Scf00016g00621 Peaxi162Scf00303g00513 Peaxi162Scf00549g00315 Peaxi162Scf01087g00127

MapMan bin: Vesicle trafficking > Golgi-ER retrograde trafficking > protein cargo receptor activities > membrane protein cargo receptor (RER1)
Identifier: 22.2.2.5
Parent bin: Vesicle trafficking > Golgi-ER retrograde trafficking > protein cargo receptor activities
